MapMan bin: Protein modification > glycosylation > N-linked glycosylation > dolichol-phosphate-linked oligosaccharide precursor assembly > UDP-N-acetylglucosamine-phosphate transferase (ALG7)
Species: Chara braunii
Database: MapMan bin assignment (PLAZA 5.0)
Identifier: 18.1.1.4.1
Parent bin: Protein modification > glycosylation > N-linked glycosylation > dolichol-phosphate-linked oligosaccharide precursor assembly

Genes assigned to this bin (1):
- CBR_g48687
